Lipopolysaccharide biosynthesis in Pontivivens nitratireducens

Class: Bacterial outer membrane biogenesis. Proteins placed by automatic annotation (unreviewed entries).

Member: 3-deoxy-8-phosphooctulonate synthase (EC 2.5.1.55). Genes: kdsA (G8E03_00200, A0A6G7VH46)
  D-arabinose 5-phosphate + phosphoenolpyruvate + H2O = 3-deoxy-alpha-D-manno-2-octulosonate-8-phosphate + phosphate [RHEA:14053]
